# RNA processing > mRNA silencing > miRNA pathway > HYL1-interacting scaffold factor (CARP9)

Organism: Hordeum vulgare
Source: MapMan bin assignment (PLAZA 5.0)

Genes assigned to this bin (1):
- Horvu_MOREX_4H01G455600

Identifier: 16.9.2.4
Parent bin: RNA processing > mRNA silencing > miRNA pathway
